Pathway: Nitrotoluene degradation - Thalassotalea sp. HSM 43
KEGG pathway tht00633
Organism: Thalassotalea sp. HSM 43 (Prokaryotes > Bacteria > other Gammaproteobacteria > Thalassotalea)
Derived from the reference map by orthology, which does not show that the pathway is active here.
Class: Metabolism > Xenobiotics biodegradation and metabolism

Reactions:
- Trinitrotoluene => 4-Hydroxylamino-2,6-dinitrotoluene. Trinitrotoluene + 2 NADPH + 2 H+ <=> 4-Hydroxylamino-2,6-dinitrotoluene + 2 NADP+ + H2O (R08014, EC 1.-.-.-). Catalysed by N-ethylmaleimide reductase: E2K93_03775.
- Trinitrotoluene => 4-Hydroxylamino-2,6-dinitrotoluene. Trinitrotoluene + 2 NADH + 2 H+ <=> 4-Hydroxylamino-2,6-dinitrotoluene + 2 NAD+ + H2O (R08017, EC 1.-.-.-). Catalysed by N-ethylmaleimide reductase: E2K93_03775.
- Trinitrotoluene => 2-Hydroxylamino-4,6-dinitrotoluene. Trinitrotoluene + 2 NADH + 2 H+ <=> 2-Hydroxylamino-4,6-dinitrotoluene + 2 NAD+ + H2O (R08042, EC 1.-.-.-). Catalysed by N-ethylmaleimide reductase: E2K93_03775.
